Formaldehyde assimilation via RuMP pathway in Paenibacillus tyrphae

Class: One-carbon metabolism. Proteins placed by automatic annotation (unreviewed entries).

Sub-pathway: D-fructose 6-phosphate from D-ribulose 5-phosphate and formaldehyde
Step 1 of 2: 3-hexulose-6-phosphate synthase (EC 4.1.2.43). Genes: ET33_15680 (A0A081NYP2)
  D-ribulose 5-phosphate + formaldehyde = D-arabino-hex-3-ulose 6-phosphate [RHEA:25201]
